MapMan bin: Solute transport > carrier-mediated transport > IT superfamily
Species: Anthoceros agrestis
Database: MapMan bin assignment (PLAZA 5.0)
Identifier: 24.2.7
Parent bin: Solute transport > carrier-mediated transport
Child terms with annotated genes: Solute transport > carrier-mediated transport > IT superfamily > DASS family (3); Solute transport > carrier-mediated transport > IT superfamily > putative silicon efflux transporter (LSI2) (2); Solute transport > carrier-mediated transport > IT superfamily > proton:sodium cation antiporter (NHD) (1); Solute transport > carrier-mediated transport > IT superfamily > phosphate transporter (PHO) (3)

Solute transport > carrier-mediated transport > IT superfamily > DASS family (3):
AagrBONN_evm.TU.Sc2ySwM_117.1091, AagrBONN_evm.TU.Sc2ySwM_344.2858, AagrBONN_evm.TU.Sc2ySwM_228.3098

Solute transport > carrier-mediated transport > IT superfamily > putative silicon efflux transporter (LSI2) (2):
- AagrBONN_evm.TU.Sc2ySwM_344.91
- AagrBONN_evm.TU.Sc2ySwM_344.2761

Solute transport > carrier-mediated transport > IT superfamily > proton:sodium cation antiporter (NHD) (1):
AagrBONN_evm.TU.Sc2ySwM_117.488

Solute transport > carrier-mediated transport > IT superfamily > phosphate transporter (PHO) (3):
AagrBONN_evm.TU.Sc2ySwM_344.3404 AagrBONN_evm.TU.Sc2ySwM_228.372 AagrBONN_evm.TU.Sc2ySwM_344.1131
